MapMan bin: Phytohormone action > auxin > transport > polar auxin transport > regulatory protein (BIG)
Species: Oryza sativa ssp. indica
Database: MapMan bin assignment (PLAZA 5.0)
Identifier: 11.2.4.1.3
Parent bin: Phytohormone action > auxin > transport > polar auxin transport

Genes assigned to this bin (1):
- OsR498G0916815600.01
